One subsystem of AGORA2 Escherichia coli 536A, a genome-scale metabolic model of Escherichia coli 536A, version 2.01: 16 reactions and 9 genes.

reaction | equation | compartment | EC | gene rule | PMID
1-deoxy-D-xylulose 5-phosphate synthase | Glyceraldehyde 3-phosphate + H+ + Pyruvate → CO2 + 1-deoxy-D-xylulose 5-phosphate | cytosol | 4.1.3.37 | 562.374.5575.peg | -
1-deoxy-D-xylulose reductoisomerase, reversible | 1-deoxy-D-xylulose 5-phosphate + H+ + NADPH ⇌ 2-C-methyl-D-erythritol 4-phosphate + NADP+ | cytosol | 1.1.1.267 | Escherichia_coli_536A__.RAST.CDS.511 | -
2-C-methyl-D-erythritol 4-phosphate cytidylyltransferase | 2-C-methyl-D-erythritol 4-phosphate + CTP + H+ → 4-(cytidine 5-diphospho)-2-C-methyl-D-erythritol + Diphosphate | cytosol | 2.7.7.60 | Escherichia_coli_536A__.RAST.CDS.2850 | -
4-(cytidine 5-diphospho)-2-C-methyl-D-erythritol kinase | 4-(cytidine 5-diphospho)-2-C-methyl-D-erythritol + ATP → 2-phospho-4-(cytidine 5-diphospho)-2-C-methyl-D-erythritol + ADP + H+ | cytosol | 2.7.1.148 | Escherichia_coli_536A__.RAST.CDS.880 | -
2-C-methyl-D-erythritol 2,4-cyclodiphosphate synthase | 2-phospho-4-(cytidine 5-diphospho)-2-C-methyl-D-erythritol → 2-C-methyl-D-erythritol 2,4-cyclodiphosphate + CMP | cytosol | 4.6.1.12 | Escherichia_coli_536A__.RAST.CDS.2851 | -
2C-methyl-D-erythritol 2,4 cyclodiphosphate dehydratase | 2-C-methyl-D-erythritol 2,4-cyclodiphosphate + NADH → 1-hydroxy-2-methyl-2-(E)-butenyl 4-diphosphate + H2O + NAD+ | cytosol | 1.17.7.1 | Escherichia_coli_536A__.RAST.CDS.2515 | -
1-hydroxy-2-methyl-2-(E)-butenyl 4-diphosphate reductase (dmpp) | 1-hydroxy-2-methyl-2-(E)-butenyl 4-diphosphate + H+ + NADH → Dimethylallyl diphosphate + H2O + NAD+ | cytosol | 1.17.1.2 | Escherichia_coli_536A__.RAST.CDS.660 | -
4-hydroxy-3-methylbut-2-enyl diphosphate reductase (NADP), reversible | 1-hydroxy-2-methyl-2-(E)-butenyl 4-diphosphate + H+ + NADPH ⇌ Dimethylallyl diphosphate + H2O + NADP+ | cytosol | 1.17.1.2 | Escherichia_coli_536A__.RAST.CDS.660 | -
1-hydroxy-2-methyl-2-(E)-butenyl 4-diphosphate reductase (ipdp) | 1-hydroxy-2-methyl-2-(E)-butenyl 4-diphosphate + H+ + NADH → H2O + Isopentenyl diphosphate + NAD+ | cytosol | 1.17.1.2 | Escherichia_coli_536A__.RAST.CDS.660 | -
geranylgeranyltranstransferase | 2-trans,6-trans,10-trans-geranylgeranyl diphosphate(3-) + Isopentenyl diphosphate → all-trans-Pentaprenyl diphosphate + Diphosphate | cytosol | 2.5.1.81 | Escherichia_coli_536A__.RAST.CDS.1373 | -
trans-pentaprenyltranstransferase | Isopentenyl diphosphate + all-trans-Pentaprenyl diphosphate → all-trans-Hexaprenyl diphosphate + Diphosphate | cytosol | 2.5.1.90 | Escherichia_coli_536A__.RAST.CDS.1373 | -
trans-hexaprenyltranstransferase | all-trans-Hexaprenyl diphosphate + Isopentenyl diphosphate → all-trans-Heptaprenyl diphosphate + Diphosphate | cytosol | 2.5.1.30 | Escherichia_coli_536A__.RAST.CDS.1373 | -
all-trans-Heptaprenyltransferase | all-trans-Heptaprenyl diphosphate + Isopentenyl diphosphate → all-trans-Octaprenyl diphosphate + Diphosphate | cytosol | 2.5.1.90 | Escherichia_coli_536A__.RAST.CDS.1373 | -
prenyl transferase | Farnesyl diphosphate + 4 Isopentenyl diphosphate → all-trans-Heptaprenyl diphosphate + 4 Diphosphate | cytosol | 2.5.1.30 | - | -
isopentenyl-diphosphateNAD(P)+ oxidoreductase | 1-hydroxy-2-methyl-2-(E)-butenyl 4-diphosphate + H+ + NADPH → H2O + Isopentenyl diphosphate + NADP+ | cytosol | 1.17.1.2 | Escherichia_coli_536A__.RAST.CDS.660 | -
solanesyl-diphosphate:4-hydroxybenzoate nonaprenyltransferase | 4-hydroxybenzoate + all-trans-Nonaprenyl diphosphate; solanesyl diphosphate ⇌ Nonaprenyl-4-hydroxybenzoate + Diphosphate | cytosol | - | Escherichia_coli_536A__.RAST.CDS.1574 | -

Genes: Escherichia_coli_536A__.RAST.CDS.880, Escherichia_coli_536A__.RAST.CDS.660, Escherichia_coli_536A__.RAST.CDS.511, 562.374.5575.peg, Escherichia_coli_536A__.RAST.CDS.1373, Escherichia_coli_536A__.RAST.CDS.2515, Escherichia_coli_536A__.RAST.CDS.2851, Escherichia_coli_536A__.RAST.CDS.2850, Escherichia_coli_536A__.RAST.CDS.1574

Subsystem: Terpenoid backbone biosynthesis